Organism: Microscilla marina ATCC 23134. Proteins placed by automatic annotation (unreviewed entries).

Sub-pathway: spermidine from putrescine
Step 1 of 1: spermidine synthase (EC 2.5.1.16). Genes: speE (M23134_03276, A1ZGM1), speE (M23134_01395, A1ZJN6), speE (M23134_04874, A1ZV44)
  S-adenosyl 3-(methylsulfanyl)propylamine + putrescine = S-methyl-5'-thioadenosine + spermidine + H(+) [RHEA:12721]

Pathway: spermidine biosynthesis (amine and polyamine biosynthesis) in Microscilla marina ATCC 23134.
